# Thiamine metabolism - Thermobifida alba
KEGG pathway talx00730
Organism: Thermobifida alba (Prokaryotes > Bacteria > Actinomycetota > Thermobifida)
Genes are placed on KEGG's reference pathway by orthology. The organism may not use every step.
Only part of this genome's gene assignments is listed here.
Class: Metabolism > Metabolism of cofactors and vitamins

Reactions
* Adenylyl-[sulfur-carrier protein] => Thiocarboxy-[sulfur-carrier protein]. [Enzyme]-S-sulfanylcysteine + Adenylyl-[sulfur-carrier protein] + Reduced acceptor <=> AMP + Thiocarboxy-[sulfur-carrier protein] + [Enzyme]-cysteine + Acceptor (R07461, EC 2.8.1.4). Catalysed by tRNA uracil 4-sulfurtransferase: thiI (FOF52_01945).
* 1-Deoxy-D-xylulose 5-phosphate + Iminoglycine + Thiocarboxy-[sulfur-carrier protein] => 2-[(2R,5Z)-2-Carboxy-4-methylthiazol-5(2H)-ylidene]ethyl phosphate. 1-Deoxy-D-xylulose 5-phosphate + Iminoglycine + Thiocarboxy-[sulfur-carrier protein] <=> 2-[(2R,5Z)-2-Carboxy-4-methylthiazol-5(2H)-ylidene]ethyl phosphate + Sulfur-carrier protein + 2 H2O (R10247, EC 2.8.1.10). Catalysed by thiazole synthase: FOF52_01965.
* 4-Amino-2-methyl-5-(phosphooxymethyl)pyrimidine => 4-Amino-5-hydroxymethyl-2-methylpyrimidine diphosphate. ATP + 4-Amino-2-methyl-5-(phosphooxymethyl)pyrimidine <=> ADP + 4-Amino-5-hydroxymethyl-2-methylpyrimidine diphosphate (R04509, EC 2.7.4.7). Catalysed by hydroxymethylpyrimidine/phosphomethylpyrimidine kinase: thiD (FOF52_11330).
* Glycine => Iminoglycine. Glycine + Oxygen <=> Iminoglycine + Hydrogen peroxide (R07463, EC 1.4.3.19). Catalysed by glycine oxidase: thiO (FOF52_01975).
* Thiamin monophosphate => Thiamine. Thiamin monophosphate + H2O <=> Thiamine + Orthophosphate (R02135, EC 3.1.3.100). Catalysed by ribosome biogenesis GTPase / thiamine phosphate phosphatase: rsgA (FOF52_20595).
* 4-Amino-5-hydroxymethyl-2-methylpyrimidine => 4-Amino-2-methyl-5-(phosphooxymethyl)pyrimidine. ATP + 4-Amino-5-hydroxymethyl-2-methylpyrimidine <=> ADP + 4-Amino-2-methyl-5-(phosphooxymethyl)pyrimidine (R03471, EC 2.7.1.49). Catalysed by hydroxymethylpyrimidine/phosphomethylpyrimidine kinase: thiD.
* Thiamin diphosphate => Thiamin monophosphate. Thiamin diphosphate + H2O <=> Thiamin monophosphate + Orthophosphate (R00615, EC 3.6.1.-). Catalysed by ribosome biogenesis GTPase / thiamine phosphate phosphatase: rsgA.
* Thiamine => 4-Amino-5-hydroxymethyl-2-methylpyrimidine + 5-(2-Hydroxyethyl)-4-methylthiazole. Thiamine + H2O <=> 4-Amino-5-hydroxymethyl-2-methylpyrimidine + 5-(2-Hydroxyethyl)-4-methylthiazole + H+ (R02133, EC 3.5.99.2). Catalysed by thiaminase (transcriptional activator TenA): tenA (FOF52_16320).
* 4-Amino-5-aminomethyl-2-methylpyrimidine => 4-Amino-5-hydroxymethyl-2-methylpyrimidine. 4-Amino-5-aminomethyl-2-methylpyrimidine + H2O <=> 4-Amino-5-hydroxymethyl-2-methylpyrimidine + Ammonia (R09993, EC 3.5.99.2). Catalysed by thiaminase (transcriptional activator TenA): tenA.
* D-Glyceraldehyde 3-phosphate + Pyruvate => 1-Deoxy-D-xylulose 5-phosphate. Pyruvate + D-Glyceraldehyde 3-phosphate <=> 1-Deoxy-D-xylulose 5-phosphate + CO2 (R05636, EC 2.2.1.7). Catalysed by 1-deoxy-D-xylulose-5-phosphate synthase: FOF52_09235, FOF52_14730.
